Organism: Setaria italica
Source: MapMan bin assignment (PLAZA 5.0)

Genes assigned to this bin (1):
- Seita.J007600

MapMan bin: Cellular respiration > oxidative phosphorylation > cytochrome c oxidase complex > core components > component COX2
Identifier: 2.4.5.1.2
Parent bin: Cellular respiration > oxidative phosphorylation > cytochrome c oxidase complex > core components
